Cellular respiration > pyruvate oxidation > mitochondrial pyruvate dehydrogenase complex > component E1 heterodimer
Lonicera japonica, MapMan bin assignment (PLAZA 5.0)

Identifier: 2.2.1.1
Parent bin: Cellular respiration > pyruvate oxidation > mitochondrial pyruvate dehydrogenase complex
Child terms with annotated genes: Cellular respiration > pyruvate oxidation > mitochondrial pyruvate dehydrogenase complex > component E1 heterodimer > subunit alpha (2); Cellular respiration > pyruvate oxidation > mitochondrial pyruvate dehydrogenase complex > component E1 heterodimer > subunit beta (3)

Cellular respiration > pyruvate oxidation > mitochondrial pyruvate dehydrogenase complex > component E1 heterodimer > subunit alpha (2):
- Lj3A1046T49
- Lj6C798T10

Cellular respiration > pyruvate oxidation > mitochondrial pyruvate dehydrogenase complex > component E1 heterodimer > subunit beta (3):
Lj5A91G47, Lj6C834G7, Lj3C1075T3
